Upstream protein: Eif4ebp1
Organism: Rattus norvegicus (translated from human by orthology)
Modification: phosphorylation
Evidence: text mining, prediction, high-throughput screens or automatic expansion of pathway diagrams; not curated as such by hand; the effect may be indirect
Protein name: Eukaryotic translation initiation factor 4E-binding protein 1

Proteins and sites reported downstream:
1. Eif4ebp1: Thr36 [REACH; PMID 26572924]; Thr45 [REACH; PMID 26572924]; Ser64 [REACH; PMID 21723507, 26434594]; Thr69 [REACH; PMID 28675664]
2. Mtor: Ser2448 [REACH, Sparser; PMID 18577697, 20577146, 28283035, 33671235]; Ser2481 [Sparser; PMID 20577146]
3. Rps6: Ser6 [REACH; PMID 26849807, 32781001]; Ser240 [REACH; PMID 25423127]; Ser244 [REACH; PMID 25423127]
4. Rps6kb1: Ser17 [REACH; PMID 22210321]; Ser40 [REACH; PMID 22210321]; Thr389 [REACH; PMID 25423127, 26849807]; Ser394 [REACH; PMID 30855348]; Thr412 [REACH; PMID 25423127, 26849807]; Thr421 [REACH; PMID 25423127]; Ser424 [REACH; PMID 25423127]; Thr444 [REACH; PMID 25423127]; Ser447 [REACH; PMID 25423127]